Organism: Teredinibacter turnerae T7901. Proteins placed by automatic annotation (unreviewed entries).

Sub-pathway: L-ectoine from L-aspartate 4-semialdehyde
Step 1 of 3: diaminobutyrate--2-oxoglutarate transaminase (EC 2.6.1.76). Genes: TERTU_2000 (C5BIM8), ectB (TERTU_3381, C5BQN8)
  L-2,4-diaminobutanoate + 2-oxoglutarate = L-aspartate 4-semialdehyde + L-glutamate [RHEA:11160]
Step 2 of 3: diaminobutyrate acetyltransferase (EC 2.3.1.178). Genes: ectA (TERTU_3382, C5BQN9)
  L-2,4-diaminobutanoate + acetyl-CoA = (2S)-4-acetamido-2-aminobutanoate + CoA + H(+) [RHEA:16901]

Pathway: ectoine biosynthesis (amine and polyamine biosynthesis) in Teredinibacter turnerae T7901.
